Organism: Brassica napus
Source: MapMan bin assignment (PLAZA 5.0)

Ubiquitination complex adapter component DDB1 (4):
C03p83520, C09p32340, A08p15280, A09p25340

Component DDB2 (2):
A02p07550, C02p13110

MapMan bin: DNA damage response > nucleotide excision repair (NER) > global genome nucleotide excision repair (GG-NER) > UV-damaged DNA-binding protein (UV-DDB) heterodimer
Identifier: 14.6.1.3
Parent bin: DNA damage response > nucleotide excision repair (NER) > global genome nucleotide excision repair (GG-NER)
Child terms with annotated genes: DNA damage response > nucleotide excision repair (NER) > global genome nucleotide excision repair (GG-NER) > UV-damaged DNA-binding protein (UV-DDB) heterodimer > ubiquitination complex adapter component DDB1 (4); DNA damage response > nucleotide excision repair (NER) > global genome nucleotide excision repair (GG-NER) > UV-damaged DNA-binding protein (UV-DDB) heterodimer > component DDB2 (2)
